# Pyrimidine metabolism - Clostridium cadaveris
KEGG pathway ccaa00240
Organism: Clostridium cadaveris (Prokaryotes > Bacteria > Clostridia > Clostridium)
The steps and any description are KEGG's general ones. This genome's genes are matched to them by orthology.
Class: Metabolism > Nucleotide metabolism

De novo pyrimidine biosynthesis, glutamine (+ PRPP) => UMP (module M00051, partly present)
Step 1: L-Glutamine => Carbamoyl phosphate. 2 ATP + L-Glutamine + HCO3- + H2O <=> 2 ADP + Orthophosphate + L-Glutamate + Carbamoyl phosphate (R00575, EC 6.3.5.5). Catalysed by carbamoyl-phosphate synthase large subunit: carB (KQH81_16475); carbamoyl-phosphate synthase small subunit: KQH81_16480.
Step 2: Carbamoyl phosphate => N-Carbamoyl-L-aspartate. Carbamoyl phosphate + L-Aspartate <=> Orthophosphate + N-Carbamoyl-L-aspartate (R01397, EC 2.1.3.2). Catalysed by aspartate carbamoyltransferase catalytic subunit: pyrB (KQH81_06330).
Step 3: N-Carbamoyl-L-aspartate <=> (S)-Dihydroorotate. (S)-Dihydroorotate + H2O <=> N-Carbamoyl-L-aspartate (R01993, EC 3.5.2.3). Catalysed by dihydroorotase: KQH81_16355.
Step 4: (S)-Dihydroorotate <=> Orotate. (S)-Dihydroorotate + NAD+ <=> Orotate + H+ + NADH (R01869, EC 1.3.1.14). Catalysed by dihydroorotate dehydrogenase electron transfer subunit: KQH81_16350; dihydroorotate dehydrogenase (NAD+) catalytic subunit: KQH81_16345.
Step 5: Orotate + 5-Phospho-alpha-D-ribose 1-diphosphate <=> Orotidine 5'-phosphate. Orotidine 5'-phosphate + Diphosphate <=> Orotate + 5-Phospho-alpha-D-ribose 1-diphosphate (R01870, EC 2.4.2.10). Catalysed by orotate phosphoribosyltransferase: pyrE (KQH81_06345).
Step 6: Orotidine 5'-phosphate => UMP. Orotidine 5'-phosphate <=> UMP + CO2 (R00965, EC 4.1.1.23). Catalysed by orotidine-5'-phosphate decarboxylase: pyrF (KQH81_06340).

Pyrimidine deoxyribonucleotide biosynthesis, UDP => dTTP (module M00938, partly present)
Step 1: UDP => dUDP. dUDP + Thioredoxin disulfide + H2O <=> Thioredoxin + UDP (R02018, EC 1.17.4.1). Catalysed by ribonucleoside-diphosphate reductase alpha chain: KQH81_09305.
Step 2: dUDP <=> dUTP. Reaction R02331. No gene is listed for this step.
Step 3: dUTP => dUMP. dUTP + H2O <=> dUMP + Diphosphate (R02100, EC 3.6.1.23). Catalysed by dUTP diphosphatase: KQH81_07085.
Step 4: dUMP => dTMP. 5,10-Methylenetetrahydrofolate + dUMP + NADPH + H+ <=> Tetrahydrofolate + dTMP + NADP+ (R06613, EC 2.1.1.148). Catalysed by thymidylate synthase (FAD): thyX (KQH81_15660).
Step 5: dTMP => dTDP. ATP + dTMP <=> ADP + dTDP (R02094, EC 2.7.4.9). Catalysed by dTMP kinase: tmk (KQH81_15770).
Step 6: dTDP <=> dTTP. Reaction R02093. No gene is listed for this step.

Pyrimidine ribonucleotide biosynthesis, UMP => UDP/UTP,CDP/CTP (module M00052, partly present)
Step 1: UMP <=> UDP. ATP + UMP <=> ADP + UDP (R00158, EC 2.7.4.22). Catalysed by uridylate kinase: pyrH (KQH81_08110).
Step 2: UDP <=> UTP. Reaction R00156. No gene is listed for this step.
Step 3: UTP => CTP. ATP + UTP + Ammonia <=> ADP + Orthophosphate + CTP (R00571, EC 6.3.4.2). Catalysed by CTP synthase: KQH81_13470. Alternatively: ATP + UTP + L-Glutamine + H2O <=> ADP + Orthophosphate + CTP + L-Glutamate (R00573, EC 6.3.4.2). Catalysed by CTP synthase: KQH81_13470.
Step 4: CTP <=> CDP. Reaction R00570. No gene is listed for this step.

Further reactions
- Uracil => UMP. UMP + Diphosphate <=> Uracil + 5-Phospho-alpha-D-ribose 1-diphosphate (R00966, EC 2.4.2.9). Catalysed by uracil phosphoribosyltransferase: upp (KQH81_13415); pyrimidine operon attenuation protein / uracil phosphoribosyltransferase: pyrR (KQH81_08790).
- UMP => Uridine. UMP + H2O <=> Uridine + Orthophosphate (R00963, EC 3.1.3.5). Catalysed by 5'/3'-nucleotidase: surE (KQH81_13605); 2',3'-cyclic-nucleotide 2'-phosphodiesterase / 3'-nucleotidase / 5'-nucleotidase: KQH81_12320.
- Uridine => UMP. ATP + Uridine <=> ADP + UMP (R00964, EC 2.7.1.48). Catalysed by uridine kinase: KQH81_04355, udk (KQH81_07440).
- Uridine => UMP. UTP + Uridine <=> UDP + UMP (R00967). Catalysed by uridine kinase: KQH81_04355, udk.
- Uridine => UMP. GTP + Uridine <=> GDP + UMP (R00968, EC 2.7.1.48). Catalysed by uridine kinase: KQH81_04355, udk.
- Uridine => UMP. ITP + Uridine <=> IDP + UMP (R00970). Catalysed by uridine kinase: KQH81_04355, udk.
- Uridine <=> Uracil. Uridine + Orthophosphate <=> Uracil + alpha-D-Ribose 1-phosphate (R01876, EC 2.4.2.2). Catalysed by pyrimidine-nucleoside phosphorylase: KQH81_08405.
- Uridine => UMP. dGTP + Uridine <=> dGDP + UMP (R01880). Catalysed by uridine kinase: KQH81_04355, udk.
- Uridine => UMP. dTTP + Uridine <=> dTDP + UMP (R02097). Catalysed by uridine kinase: KQH81_04355, udk.
- Uridine => UMP. dCTP + Uridine <=> dCDP + UMP (R02327). Catalysed by uridine kinase: KQH81_04355, udk.
- Uridine => UMP. dUTP + Uridine <=> dUDP + UMP (R02332). Catalysed by uridine kinase: KQH81_04355, udk.
- dUMP => dUDP. ATP + dUMP <=> ADP + dUDP (R02098, EC 2.7.4.9). Catalysed by dTMP kinase: tmk.
- dUMP => Deoxyuridine. dUMP + H2O <=> Deoxyuridine + Orthophosphate (R02102, EC 3.1.3.5). Catalysed by 5'/3'-nucleotidase: surE; 2',3'-cyclic-nucleotide 2'-phosphodiesterase / 3'-nucleotidase / 5'-nucleotidase: KQH81_12320.
- Deoxyuridine => dUMP. ATP + Deoxyuridine <=> ADP + dUMP (R02099, EC 2.7.1.21). Catalysed by thymidine kinase: KQH81_13455.
- Deoxyuridine <=> Uracil. Deoxyuridine + Orthophosphate <=> Uracil + 2-Deoxy-D-ribose 1-phosphate (R02484, EC 2.4.2.2). Catalysed by pyrimidine-nucleoside phosphorylase: KQH81_08405.
- dTMP => Thymidine. dTMP + H2O <=> Thymidine + Orthophosphate (R01569, EC 3.1.3.5). Catalysed by 5'/3'-nucleotidase: surE; 2',3'-cyclic-nucleotide 2'-phosphodiesterase / 3'-nucleotidase / 5'-nucleotidase: KQH81_12320.
- Thymidine => dTMP. ATP + Thymidine <=> ADP + dTMP (R01567, EC 2.7.1.21). Catalysed by thymidine kinase: KQH81_13455.
- Thymidine <=> Thymine + 2-Deoxy-D-ribose 1-phosphate. Thymidine + Orthophosphate <=> Thymine + 2-Deoxy-D-ribose 1-phosphate (R01570, EC 2.4.2.2). Catalysed by pyrimidine-nucleoside phosphorylase: KQH81_08405.
- dTTP => dTMP. dTTP + H2O <=> dTMP + Diphosphate (R11323, EC 3.6.1.-). Catalysed by nucleoside triphosphate pyrophosphatase: KQH81_11250.
- UTP => UMP. UTP + H2O <=> UMP + Diphosphate (R00662, EC 3.6.1.-). Catalysed by nucleoside triphosphate pyrophosphatase: KQH81_11250.
- UTP => dUTP. UTP + Formate <=> dUTP + CO2 + H2O (R11635, EC 1.1.98.6). Catalysed by ribonucleoside-triphosphate reductase (formate): KQH81_16120.
- CTP => CMP. CTP + H2O <=> CMP + Diphosphate (R00515, EC 3.6.1.-). Catalysed by nucleoside triphosphate pyrophosphatase: KQH81_11250.
- Cytosine <=> Cytidine. Cytidine + Orthophosphate <=> Cytosine + alpha-D-Ribose 1-phosphate (R02296, EC 2.4.2.2). Catalysed by pyrimidine-nucleoside phosphorylase: KQH81_08405.
- Cytidine => CMP. ATP + Cytidine <=> ADP + CMP (R00513, EC 2.7.1.48). Catalysed by uridine kinase: KQH81_04355, udk.
- CMP => Cytidine. CMP + H2O <=> Cytidine + Orthophosphate (R00511, EC 3.1.3.5). Catalysed by 5'/3'-nucleotidase: surE; 2',3'-cyclic-nucleotide 2'-phosphodiesterase / 3'-nucleotidase / 5'-nucleotidase: KQH81_12320.
- Cytidine => CMP. UTP + Cytidine <=> UDP + CMP (R00516). Catalysed by uridine kinase: KQH81_04355, udk.
- CMP <=> CDP. ATP + CMP <=> ADP + CDP (R00512, EC 2.7.4.25). Catalysed by CMP/dCMP kinase: cmk (KQH81_08340).
- CDP => dCDP. dCDP + Thioredoxin disulfide + H2O <=> Thioredoxin + CDP (R02024, EC 1.17.4.1). Catalysed by ribonucleoside-diphosphate reductase alpha chain: KQH81_09305.
- dCMP => dUMP. dCMP + H2O <=> dUMP + Ammonia (R01663, EC 3.5.4.12). Catalysed by dCMP deaminase: KQH81_13410.
- dCMP => Deoxycytidine. dCMP + H2O <=> Deoxycytidine + Orthophosphate (R01664, EC 3.1.3.5). Catalysed by 5'/3'-nucleotidase: surE; 2',3'-cyclic-nucleotide 2'-phosphodiesterase / 3'-nucleotidase / 5'-nucleotidase: KQH81_12320.
- dCMP <=> dCDP. ATP + dCMP <=> ADP + dCDP (R01665, EC 2.7.4.25). Catalysed by CMP/dCMP kinase: cmk.
- Deoxycytidine => Deoxyuridine. Deoxycytidine + H2O <=> Deoxyuridine + Ammonia (R02485, EC 3.5.4.5). Catalysed by cytidine deaminase: KQH81_06750.
- Cytidine => CMP. GTP + Cytidine <=> GDP + CMP (R00517, EC 2.7.1.48). Catalysed by uridine kinase: KQH81_04355, udk.
- Cytidine => CMP. dATP + Cytidine <=> dADP + CMP (R01548). Catalysed by uridine kinase: KQH81_04355, udk.
- Cytidine => Uridine. Cytidine + H2O <=> Uridine + Ammonia (R01878, EC 3.5.4.5). Catalysed by cytidine deaminase: KQH81_06750.
- Cytidine => CMP. dGTP + Cytidine <=> dGDP + CMP (R02091). Catalysed by uridine kinase: KQH81_04355, udk.
- Cytidine => CMP. dCTP + Cytidine <=> dCDP + CMP (R02371). Catalysed by uridine kinase: KQH81_04355, udk.
- Cytidine => CMP. dUTP + Cytidine <=> dUDP + CMP (R02372). Catalysed by uridine kinase: KQH81_04355, udk.
- CTP => dCTP. CTP + Formate <=> dCTP + CO2 + H2O (R11636, EC 1.1.98.6). Catalysed by ribonucleoside-triphosphate reductase (formate): KQH81_16120.
- 2',3'-Cyclic UMP => 3'-UMP. 2',3'-Cyclic UMP + H2O <=> 3'-UMP (R03538, EC 3.1.4.16). Catalysed by 2',3'-cyclic-nucleotide 2'-phosphodiesterase / 3'-nucleotidase / 5'-nucleotidase: KQH81_12320.
- 3'-UMP => Uridine. 3'-UMP + H2O <=> Uridine + Orthophosphate (R01877, EC 3.1.3.6). Catalysed by 5'/3'-nucleotidase: surE; 2',3'-cyclic-nucleotide 2'-phosphodiesterase / 3'-nucleotidase / 5'-nucleotidase: KQH81_12320.
- 2',3'-Cyclic CMP => 3'-CMP. 2',3'-Cyclic CMP + H2O <=> 3'-CMP (R03929, EC 3.1.4.16). Catalysed by 2',3'-cyclic-nucleotide 2'-phosphodiesterase / 3'-nucleotidase / 5'-nucleotidase: KQH81_12320.
- 3'-CMP => Cytidine. 3'-CMP + H2O <=> Cytidine + Orthophosphate (R02370, EC 3.1.3.6). Catalysed by 5'/3'-nucleotidase: surE; 2',3'-cyclic-nucleotide 2'-phosphodiesterase / 3'-nucleotidase / 5'-nucleotidase: KQH81_12320.

Compounds on the reference map, across all species
UDP; DNA; RNA; CMP; CTP; L-Glutamine; UTP; Urea; beta-Alanine; UMP; Uracil; CDP; 5-Phospho-alpha-D-ribose 1-diphosphate; Carbamoyl phosphate; Thymine; Thymidine; 3-Oxopropanoate; dCMP; Orotate; Uridine; (S)-Dihydroorotate; dTDP; dTMP; dUMP; Cytosine; Malonate; 5,6-Dihydrouracil; N-Carbamoyl-L-aspartate; dCTP; dTTP; dUTP; Cytidine; Deoxyuridine; 2-Deoxy-D-ribose 1-phosphate; dCDP; Barbiturate; Deoxycytidine; 3',5'-Cyclic CMP; 3-Hydroxypropanoate; Orotidine 5'-phosphate; Pseudouridine 5'-phosphate; (R)-3-Amino-2-methylpropanoate; dUDP; 3'-UMP; Carbamate; Pseudouridine; Methylmalonate; 2',3'-Cyclic CMP; 2',3'-Cyclic UMP; 5-Methylcytosine; 3-Ureidopropionate; 5-Hydroxymethyldeoxycytidylate; 5-Methylbarbiturate; 3'-CMP; P1,P4-Bis(5'-uridyl) tetraphosphate; 2'-Deoxy-5-hydroxymethylcytidine-5'-diphosphate; 2'-Deoxy-5-hydroxymethylcytidine-5'-triphosphate; 3-Oxo-3-ureidopropanoate; (Z)-3-Ureidoacrylate peracid; (Z)-3-Peroxyaminoacrylate; Aminoacrylate; Ureidoacrylate; 3-Oxo-3-ureidoisobutyrate; (R)-5,6-Dihydrothymine; (R)-3-Ureidoisobutyrate; 3',5'-Cyclic UMP

Related pathways
- Pentose phosphate pathway; Arginine biosynthesis; Alanine, aspartate and glutamate metabolism; Valine, leucine and isoleucine degradation; beta-Alanine metabolism
